LOC107796597 targets (part 1 of 2)
Nicotiana tabacum, PlantRegMap

Genes with the motif in their promoter (2074):
LOC107758911, LOC107758981, LOC107759102, LOC107759147, LOC107759151, LOC107759212, LOC107759222, LOC107759281, LOC107759287, LOC107759316, LOC107759326, LOC107759343, LOC107759438, LOC107759448, LOC107759611, LOC107759637, LOC107759641, LOC107759649, LOC107759658, LOC107759725, LOC107759731, LOC107759802, LOC107759820, LOC107759851, LOC107759927,
LOC107759987, LOC107759992, LOC107760029, LOC107760045, LOC107760093, LOC107760108, LOC107760125, LOC107760164, LOC107760190, LOC107760215, LOC107760236, LOC107760257, LOC107760298, LOC107760309, LOC107760392, LOC107760396, LOC107760485, LOC107760495, LOC107760502, LOC107760509, LOC107760595, LOC107760606, LOC107760621, LOC107760667, LOC107760737,
LOC107760763, LOC107760810, LOC107760823, LOC107760831, LOC107760834, LOC107760899, LOC107760918, LOC107761055, LOC107761113, LOC107761133, LOC107761193, LOC107761212, LOC107761233, LOC107761259, LOC107761301, LOC107761324, LOC107761344, LOC107761351, LOC107761386, LOC107761387, LOC107761396, LOC107761403, LOC107761405, LOC107761438, LOC107761439,
LOC107761480, LOC107761541, LOC107761555, LOC107761627, LOC107761634, LOC107761698, LOC107761709, LOC107761744, LOC107761746, LOC107761784, LOC107761786, LOC107761873, LOC107761898, LOC107761931, LOC107761939, LOC107761949, LOC107761952, LOC107761958, LOC107761960, LOC107761981, LOC107762003, LOC107762068, LOC107762081, LOC107762136, LOC107762141,
LOC107762202, LOC107762209, LOC107762229, LOC107762240, LOC107762242, LOC107762388, LOC107762397, LOC107762398, LOC107762442, LOC107762492, LOC107762502, LOC107762523, LOC107762534, LOC107762625, LOC107762687, LOC107762727, LOC107762742, LOC107762859, LOC107762905, LOC107762938, LOC107762969, LOC107762976, LOC107762980, LOC107763083, LOC107763123,
LOC107763302, LOC107763339, LOC107763343, LOC107763361, LOC107763379, LOC107763434, LOC107763449, LOC107763503, LOC107763510, LOC107763593, LOC107763616, LOC107763676, LOC107763698, LOC107763719, LOC107763748, LOC107763749, LOC107763751, LOC107763758, LOC107763869, LOC107763894, LOC107763925, LOC107763939, LOC107763967, LOC107763973, LOC107763984,
LOC107763985, LOC107763986, LOC107764000, LOC107764011, LOC107764035, LOC107764040, LOC107764093, LOC107764143, LOC107764171, LOC107764246, LOC107764406, LOC107764445, LOC107764459, LOC107764476, LOC107764543, LOC107764622, LOC107764629, LOC107764654, LOC107764709, LOC107764718, LOC107764746, LOC107764749, LOC107764843, LOC107765004, LOC107765021,
LOC107765030, LOC107765051, LOC107765059, LOC107765082, LOC107765101, LOC107765114, LOC107765118, LOC107765140, LOC107765164, LOC107765283, LOC107765326, LOC107765356, LOC107765371, LOC107765428, LOC107765459, LOC107765499, LOC107765522, LOC107765550, LOC107765563, LOC107765598, LOC107765625, LOC107765627, LOC107765704, LOC107765731, LOC107765757,
LOC107765798, LOC107765809, LOC107765854, LOC107765901, LOC107765921, LOC107765971, LOC107765972, LOC107766006, LOC107766044, LOC107766069, LOC107766086, LOC107766135, LOC107766152, LOC107766250, LOC107766330, LOC107766364, LOC107766396, LOC107766493, LOC107766653, LOC107766688, LOC107766700, LOC107766710, LOC107766764, LOC107766858, LOC107766895,
LOC107766900, LOC107766901, LOC107766931, LOC107766965, LOC107766982, LOC107767002, LOC107767046, LOC107767060, LOC107767111, LOC107767112, LOC107767196, LOC107767222, LOC107767255, LOC107767276, LOC107767290, LOC107767300, LOC107767303, LOC107767317, LOC107767355, LOC107767407, LOC107767424, LOC107767427, LOC107767437, LOC107767508, LOC107767592,
LOC107767694, LOC107767794, LOC107767877, LOC107767970, LOC107768015, LOC107768053, LOC107768083, LOC107768125, LOC107768177, LOC107768189, LOC107768196, LOC107768233, LOC107768297, LOC107768372, LOC107768387, LOC107768425, LOC107768448, LOC107768473, LOC107768503, LOC107768511, LOC107768528, LOC107768551, LOC107768562, LOC107768570, LOC107768601,
LOC107768621, LOC107768645, LOC107768661, LOC107768800, LOC107768806, LOC107768809, LOC107768871, LOC107768875, LOC107768895, LOC107768901, LOC107768903, LOC107768915, LOC107768917, LOC107768943, LOC107768967, LOC107769001, LOC107769018, LOC107769040, LOC107769049, LOC107769131, LOC107769164, LOC107769258, LOC107769274, LOC107769350, LOC107769367,
LOC107769388, LOC107769399, LOC107769413, LOC107769418, LOC107769453, LOC107769487, LOC107769503, LOC107769607, LOC107769639, LOC107769664, LOC107769681, LOC107769709, LOC107769722, LOC107769832, LOC107769966, LOC107770019, LOC107770118, LOC107770123, LOC107770135, LOC107770278, LOC107770294, LOC107770300, LOC107770311, LOC107770366, LOC107770385,
LOC107770503, LOC107770618, LOC107770631, LOC107770685, LOC107770704, LOC107770727, LOC107770803, LOC107770816, LOC107770825, LOC107770926, LOC107770946, LOC107771002, LOC107771003, LOC107771008, LOC107771091, LOC107771111, LOC107771120, LOC107771130, LOC107771189, LOC107771232, LOC107771235, LOC107771293, LOC107771327, LOC107771358, LOC107771374,
LOC107771387, LOC107771491, LOC107771510, LOC107771543, LOC107771569, LOC107771572, LOC107771583, LOC107771590, LOC107771614, LOC107771618, LOC107771716, LOC107771768, LOC107771769, LOC107771776, LOC107771778, LOC107771784, LOC107771813, LOC107771921, LOC107771929, LOC107772027, LOC107772062, LOC107772080, LOC107772090, LOC107772135, LOC107772159,
LOC107772179, LOC107772187, LOC107772234, LOC107772236, LOC107772275, LOC107772305, LOC107772459, LOC107772490, LOC107772495, LOC107772583, LOC107772602, LOC107772753, LOC107772765, LOC107772781, LOC107772932, LOC107772964, LOC107773019, LOC107773025, LOC107773035, LOC107773248, LOC107773279, LOC107773296, LOC107773379, LOC107773436, LOC107773440,
LOC107773476, LOC107773480, LOC107773512, LOC107773535, LOC107773552, LOC107773570, LOC107773675, LOC107773735, LOC107773778, LOC107773945, LOC107774007, LOC107774020, LOC107774021, LOC107774059, LOC107774217, LOC107774221, LOC107774234, LOC107774235, LOC107774239, LOC107774271, LOC107774293, LOC107774354, LOC107774393, LOC107774460, LOC107774475,
LOC107774541, LOC107774545, LOC107774551, LOC107774757, LOC107774858, LOC107774859, LOC107774868, LOC107774899, LOC107774961, LOC107774987, LOC107774995, LOC107775031, LOC107775094, LOC107775160, LOC107775264, LOC107775283, LOC107775327, LOC107775392, LOC107775410, LOC107775453, LOC107775460, LOC107775466, LOC107775467, LOC107775491, LOC107775527,
LOC107775547, LOC107775565, LOC107775591, LOC107775673, LOC107775716, LOC107775725, LOC107775781, LOC107775879, LOC107775886, LOC107775889, LOC107775900, LOC107775906, LOC107775931, LOC107775939, LOC107775951, LOC107776052, LOC107776069, LOC107776105, LOC107776126, LOC107776132, LOC107776183, LOC107776194, LOC107776244, LOC107776372, LOC107776411,
LOC107776419, LOC107776455, LOC107776509, LOC107776597, LOC107776614, LOC107776615, LOC107776617, LOC107776631, LOC107776657, LOC107776673, LOC107776675, LOC107776704, LOC107776780, LOC107776786, LOC107776805, LOC107776821, LOC107776851, LOC107776915, LOC107776972, LOC107777096, LOC107777121, LOC107777144, LOC107777185, LOC107777192, LOC107777193,
LOC107777235, LOC107777342, LOC107777349, LOC107777361, LOC107777389, LOC107777405, LOC107777445, LOC107777578, LOC107777664, LOC107777668, LOC107777740, LOC107777780, LOC107777782, LOC107777800, LOC107777903, LOC107777995, LOC107778021, LOC107778034, LOC107778172, LOC107778222, LOC107778228, LOC107778250, LOC107778262, LOC107778282, LOC107778285,
LOC107778330, LOC107778334, LOC107778381, LOC107778382, LOC107778385, LOC107778454, LOC107778467, LOC107778475, LOC107778623, LOC107778626, LOC107778681, LOC107778722, LOC107778733, LOC107778834, LOC107778856, LOC107778859, LOC107778864, LOC107778904, LOC107779014, LOC107779015, LOC107779104, LOC107779120, LOC107779142, LOC107779176, LOC107779210,
LOC107779295, LOC107779306, LOC107779310, LOC107779313, LOC107779353, LOC107779363, LOC107779373, LOC107779378, LOC107779460, LOC107779474, LOC107779485, LOC107779506, LOC107779559, LOC107779613, LOC107779624, LOC107779629, LOC107779724, LOC107779829, LOC107779852, LOC107779861, LOC107779921, LOC107780007, LOC107780058, LOC107780121, LOC107780332,
LOC107780387, LOC107780401, LOC107780425, LOC107780426, LOC107780428, LOC107780430, LOC107780563, LOC107780596, LOC107780639, LOC107780658, LOC107780689, LOC107780729, LOC107780853, LOC107780861, LOC107780864, LOC107780865, LOC107780866, LOC107780868, LOC107780875, LOC107780923, LOC107780924, LOC107780927, LOC107780963, LOC107781044, LOC107781081,
LOC107781129, LOC107781153, LOC107781184, LOC107781194, LOC107781212, LOC107781216, LOC107781259, LOC107781270, LOC107781429, LOC107781456, LOC107781504, LOC107781527, LOC107781577, LOC107781630, LOC107781636, LOC107781650, LOC107781659, LOC107781693, LOC107781726, LOC107781804, LOC107781879, LOC107781988, LOC107782025, LOC107782050, LOC107782063,
LOC107782067, LOC107782101, LOC107782120, LOC107782155, LOC107782253, LOC107782273, LOC107782307, LOC107782310, LOC107782328, LOC107782376, LOC107782384, LOC107782386, LOC107782459, LOC107782483, LOC107782536, LOC107782544, LOC107782562, LOC107782564, LOC107782633, LOC107782680, LOC107782705, LOC107782763, LOC107782835, LOC107782970, LOC107782990,
LOC107782993, LOC107783016, LOC107783072, LOC107783099, LOC107783199, LOC107783237, LOC107783277, LOC107783351, LOC107783398, LOC107783414, LOC107783460, LOC107783566, LOC107783725, LOC107783871, LOC107783898, LOC107783902, LOC107783938, LOC107783949, LOC107784007, LOC107784012, LOC107784133, LOC107784169, LOC107784172, LOC107784211, LOC107784219,
LOC107784245, LOC107784283, LOC107784370, LOC107784382, LOC107784402, LOC107784483, LOC107784557, LOC107784610, LOC107784647, LOC107784664, LOC107784669, LOC107784698, LOC107784707, LOC107784793, LOC107784802, LOC107784814, LOC107784914, LOC107785017, LOC107785026, LOC107785094, LOC107785107, LOC107785131, LOC107785184, LOC107785221, LOC107785224,
LOC107785243, LOC107785249, LOC107785250, LOC107785363, LOC107785364, LOC107785388, LOC107785396, LOC107785427, LOC107785476, LOC107785486, LOC107785491, LOC107785497, LOC107785612, LOC107785618, LOC107785620, LOC107785660, LOC107785682, LOC107785684, LOC107785707, LOC107785798, LOC107785806, LOC107785809, LOC107785811, LOC107785829, LOC107785850,
LOC107785893, LOC107785960, LOC107785976, LOC107785983, LOC107786040, LOC107786046, LOC107786111, LOC107786126, LOC107786153, LOC107786155, LOC107786275, LOC107786314, LOC107786340, LOC107786341, LOC107786355, LOC107786359, LOC107786445, LOC107786474, LOC107786485, LOC107786525, LOC107786526, LOC107786536, LOC107786561, LOC107786629, LOC107786650,
LOC107786657, LOC107786680, LOC107786713, LOC107786735, LOC107786775, LOC107786792, LOC107786810, LOC107786925, LOC107787044, LOC107787056, LOC107787060, LOC107787151, LOC107787222, LOC107787239, LOC107787292, LOC107787331, LOC107787371, LOC107787381, LOC107787388, LOC107787415, LOC107787438, LOC107787473, LOC107787486, LOC107787489, LOC107787506,
LOC107787542, LOC107787550, LOC107787554, LOC107787564, LOC107787659, LOC107787680, LOC107787693, LOC107787723, LOC107787763, LOC107787794, LOC107787806, LOC107787819, LOC107787823, LOC107787847, LOC107787862, LOC107787883, LOC107787956, LOC107788026, LOC107788049, LOC107788247, LOC107788269, LOC107788385, LOC107788430, LOC107788446, LOC107788576,
LOC107788581, LOC107788633, LOC107788684, LOC107788760, LOC107788799, LOC107788804, LOC107788879, LOC107788918, LOC107788952, LOC107788994, LOC107789018, LOC107789058, LOC107789082, LOC107789091, LOC107789126, LOC107789143, LOC107789157, LOC107789173, LOC107789182, LOC107789308, LOC107789325, LOC107789355, LOC107789360, LOC107789442, LOC107789479,
LOC107789520, LOC107789521, LOC107789547, LOC107789626, LOC107789627, LOC107789642, LOC107789651, LOC107789652, LOC107789666, LOC107789684, LOC107789689, LOC107789712, LOC107789728, LOC107789758, LOC107789778, LOC107789794, LOC107789927, LOC107789944, LOC107789973, LOC107790050, LOC107790079, LOC107790154, LOC107790164, LOC107790203, LOC107790267,
LOC107790318, LOC107790324, LOC107790372, LOC107790376, LOC107790378, LOC107790380, LOC107790417, LOC107790427, LOC107790431, LOC107790458, LOC107790486, LOC107790487, LOC107790488, LOC107790528, LOC107790544, LOC107790592, LOC107790611, LOC107790616, LOC107790655, LOC107790698, LOC107790778, LOC107790780, LOC107790788, LOC107790797, LOC107790924,
LOC107790935, LOC107790946, LOC107790973, LOC107790995, LOC107791038, LOC107791064, LOC107791231, LOC107791250, LOC107791313, LOC107791446, LOC107791508, LOC107791541, LOC107791557, LOC107791575, LOC107791578, LOC107791595, LOC107791602, LOC107791624, LOC107791817, LOC107791824, LOC107791849, LOC107791851, LOC107791852, LOC107791860, LOC107791891,
LOC107791943, LOC107791977, LOC107792034, LOC107792081, LOC107792102, LOC107792114, LOC107792169, LOC107792170, LOC107792263, LOC107792286, LOC107792322, LOC107792334, LOC107792345, LOC107792375, LOC107792381, LOC107792382, LOC107792404, LOC107792471, LOC107792619, LOC107792686, LOC107792689, LOC107792692, LOC107792800, LOC107792823, LOC107792865,
LOC107792868, LOC107792870, LOC107792889, LOC107793013, LOC107793071, LOC107793114, LOC107793161, LOC107793165, LOC107793193, LOC107793229, LOC107793239, LOC107793300, LOC107793308, LOC107793309, LOC107793378, LOC107793380, LOC107793450, LOC107793462, LOC107793512, LOC107793534, LOC107793559, LOC107793580, LOC107793583, LOC107793630, LOC107793643,
LOC107793656, LOC107793664, LOC107793687, LOC107793716, LOC107793745, LOC107793779, LOC107793799, LOC107793847, LOC107793896, LOC107793923, LOC107793943, LOC107793962, LOC107794034, LOC107794068, LOC107794123, LOC107794216, LOC107794221, LOC107794247, LOC107794248, LOC107794288, LOC107794338, LOC107794358, LOC107794364, LOC107794366, LOC107794420,
LOC107794422, LOC107794454, LOC107794472, LOC107794482, LOC107794505, LOC107794507, LOC107794544, LOC107794561, LOC107794584, LOC107794620, LOC107794631, LOC107794684, LOC107794722, LOC107794739, LOC107794815, LOC107794886, LOC107794940, LOC107794945, LOC107794965, LOC107794988, LOC107795100, LOC107795115, LOC107795132, LOC107795140, LOC107795265,
LOC107795410, LOC107795446, LOC107795447, LOC107795469, LOC107795501, LOC107795543, LOC107795612, LOC107795628, LOC107795709, LOC107795720, LOC107795767, LOC107795814, LOC107795824, LOC107795834, LOC107795949, LOC107795970, LOC107795972, LOC107796013, LOC107796032, LOC107796041, LOC107796078, LOC107796083, LOC107796182, LOC107796202, LOC107796228,
LOC107796236, LOC107796244, LOC107796253, LOC107796282, LOC107796311, LOC107796312, LOC107796351, LOC107796417, LOC107796431, LOC107796434, LOC107796473, LOC107796551, LOC107796568, LOC107796569, LOC107796581, LOC107796630, LOC107796639, LOC107796665, LOC107796717, LOC107796737, LOC107796878, LOC107796965, LOC107796981, LOC107796991, LOC107797135
